# Carbon fixation in photosynthetic organisms - Enterococcus casseliflavus
KEGG pathway ecas00710
Organism: Enterococcus casseliflavus (Prokaryotes > Bacteria > Bacilli > Enterococcus)
The steps and any description are KEGG's general ones. This genome's genes are matched to them by orthology.
Class: Metabolism > Energy metabolism

[Reductive pentose phosphate cycle (Calvin cycle) (module M00165, partly present)]
1. CO2 + D-Ribulose 1,5-bisphosphate => 3-Phospho-D-glycerate. Reaction R00024. No gene is listed for this step.
2. 3-Phospho-D-glycerate => 3-Phospho-D-glyceroyl phosphate. ATP + 3-Phospho-D-glycerate <=> ADP + 3-Phospho-D-glyceroyl phosphate (R01512, EC 2.7.2.3). Catalysed by phosphoglycerate kinase: ECBG_02774.
3. 3-Phospho-D-glyceroyl phosphate => D-Glyceraldehyde 3-phosphate. D-Glyceraldehyde 3-phosphate + Orthophosphate + NAD+ <=> 3-Phospho-D-glyceroyl phosphate + NADH + H+ (R01061, EC 1.2.1.12). Catalysed by glyceraldehyde 3-phosphate dehydrogenase (phosphorylating): ECBG_01050, ECBG_02773.
4. D-Glyceraldehyde 3-phosphate <=> Glycerone phosphate (R01015, EC 5.3.1.1). Catalysed by triosephosphate isomerase (TIM): ECBG_02363, ECBG_02775.
5. D-Glyceraldehyde 3-phosphate + Glycerone phosphate => D-Fructose 1,6-bisphosphate. D-Fructose 1,6-bisphosphate <=> Glycerone phosphate + D-Glyceraldehyde 3-phosphate (R01068, EC 4.1.2.13). Catalysed by fructose-bisphosphate aldolase, class II: ECBG_00324, ECBG_02364, ECBG_02516, ECBG_02576.
6. D-Fructose 1,6-bisphosphate => D-Fructose 6-phosphate. D-Fructose 1,6-bisphosphate + H2O <=> D-Fructose 6-phosphate + Orthophosphate (R00762, EC 3.1.3.11). Catalysed by fructose-1,6-bisphosphatase III: ECBG_01233.
7. D-Fructose 6-phosphate + D-Glyceraldehyde 3-phosphate <=> D-Erythrose 4-phosphate + D-Xylulose 5-phosphate (R01067, EC 2.2.1.1). Catalysed by transketolase: ECBG_01039, ECBG_01695, ECBG_01696.
8. D-Erythrose 4-phosphate + Glycerone phosphate => Sedoheptulose 1,7-bisphosphate. Sedoheptulose 1,7-bisphosphate <=> Glycerone phosphate + D-Erythrose 4-phosphate (R01829, EC 4.1.2.13). Catalysed by fructose-bisphosphate aldolase, class II: ECBG_00324, ECBG_02364, ECBG_02516, ECBG_02576.
9. From the product of step 7: D-Erythrose 4-phosphate + D-Fructose 6-phosphate => Sedoheptulose 7-phosphate + D-Glyceraldehyde 3-phosphate. Reaction R08575. No gene is listed for this step.
10. From the product of step 8: Sedoheptulose 1,7-bisphosphate => Sedoheptulose 7-phosphate. Reaction R01845. No gene is listed for this step.
11. Sedoheptulose 7-phosphate + D-Glyceraldehyde 3-phosphate <=> D-Ribose 5-phosphate + D-Xylulose 5-phosphate (R01641, EC 2.2.1.1). Catalysed by transketolase: ECBG_01039, ECBG_01695, ECBG_01696.
12. D-Ribose 5-phosphate <=> D-Ribulose 5-phosphate (R01056, EC 5.3.1.6). Catalysed by ribose 5-phosphate isomerase A: ECBG_01379.
13. From the product of step 11: D-Xylulose 5-phosphate => D-Ribulose 5-phosphate. D-Ribulose 5-phosphate <=> D-Xylulose 5-phosphate (R01529, EC 5.1.3.1). Catalysed by ribulose-phosphate 3-epimerase: ECBG_02723, ECBG_02953.
14. D-Ribulose 5-phosphate => D-Ribulose 1,5-bisphosphate. Reaction R01523. No gene is listed for this step.

[Further reactions]
Pyruvate => Phosphoenolpyruvate. ATP + Pyruvate + Orthophosphate <=> AMP + Phosphoenolpyruvate + Diphosphate (R00206, EC 2.7.9.1). Catalysed by pyruvate, orthophosphate dikinase: ECBG_01236.
Oxaloacetate => Phosphoenolpyruvate. ATP + Oxaloacetate <=> ADP + Phosphoenolpyruvate + CO2 (R00341, EC 4.1.1.49). Catalysed by phosphoenolpyruvate carboxykinase (ATP): ECBG_02169.
